A KEGG organism pathway
Organism: Paracoccus sediminicola (Prokaryotes > Bacteria > Alphaproteobacteria > Paracoccus)
Projected from a reference pathway through KEGG orthologs, so not all of it need apply to this organism.
Only part of this genome's gene assignments is listed here.

Reaction sequence 1:
1. L-Tyrosine <=> 3-(4-Hydroxyphenyl)pyruvate. L-Tyrosine + 2-Oxoglutarate <=> 3-(4-Hydroxyphenyl)pyruvate + L-Glutamate (R00734, EC 2.6.1.1). Catalysed by aspartate aminotransferase: PAF18_08090.
2. 3-(4-Hydroxyphenyl)pyruvate => Homogentisate. 3-(4-Hydroxyphenyl)pyruvate + Oxygen <=> Homogentisate + CO2 (R02521, EC 1.13.11.27). Catalysed by 4-hydroxyphenylpyruvate dioxygenase: hppD (PAF18_13235).
3. Homogentisate => 4-Maleylacetoacetate. Homogentisate + Oxygen <=> 4-Maleylacetoacetate (R02519, EC 1.13.11.5). Catalysed by homogentisate 1,2-dioxygenase: hmgA (PAF18_02910).
4. 4-Maleylacetoacetate <=> 4-Fumarylacetoacetate (R03181, EC 5.2.1.2). Catalysed by maleylacetoacetate isomerase: maiA (PAF18_14470).
5. 4-Fumarylacetoacetate => Acetoacetate + Fumarate. Acetoacetate + Fumarate <=> 4-Fumarylacetoacetate + H2O (R01364, EC 3.7.1.2). Catalysed by fumarylacetoacetase: fahA (PAF18_13090).

Further reactions:
* 2-Hydroxy-5-carboxymethylmuconate semialdehyde <=> 5-Carboxymethyl-2-hydroxymuconate. 2-Hydroxy-5-carboxymethylmuconate semialdehyde + NAD+ + H2O <=> 5-Carboxymethyl-2-hydroxymuconate + NADH + H+ (R04418, EC 1.2.1.60). Catalysed by 5-carboxymethyl-2-hydroxymuconic-semialdehyde dehydrogenase: hpaE (PAF18_02625).
* 5-Carboxymethyl-2-hydroxymuconate <=> 5-Carboxy-2-oxohept-3-enedioate (R04379, EC 5.3.3.10). Catalysed by 5-carboxymethyl-2-hydroxymuconate isomerase: PAF18_02620.
* 3,4-Dihydroxy-L-phenylalanine => Dopamine. 3,4-Dihydroxy-L-phenylalanine <=> Dopamine + CO2 (R02080, EC 4.1.1.28). Catalysed by aromatic-L-amino-acid/L-tryptophan decarboxylase: PAF18_02635.
* L-Tyrosine => Tyramine. L-Tyrosine <=> Tyramine + CO2 (R00736, EC 4.1.1.28). Catalysed by aromatic-L-amino-acid/L-tryptophan decarboxylase: PAF18_02635.
* 2-Hydroxyhepta-2,4-dienedioate => 2,4-Dihydroxyhept-2-enedioate. 2-Hydroxyhepta-2,4-dienedioate + H2O <=> 2,4-Dihydroxyhept-2-enedioate (R06897, EC 4.2.1.-). Catalysed by 2-oxo-hept-3-ene-1,7-dioate hydratase: hpaH (PAF18_02645).
* 2-Oxohept-3-enedioate => 2,4-Dihydroxyhept-2-enedioate. 2-Oxohept-3-enedioate + H2O <=> 2,4-Dihydroxyhept-2-enedioate (R04132, EC 4.2.1.-). Catalysed by 2-oxo-hept-3-ene-1,7-dioate hydratase: hpaH.

Name of this pathway: Tyrosine metabolism - Paracoccus sediminicola
KEGG pathway pdim00350
Class: Metabolism > Amino acid metabolism
